3',5'-cyclic AMP degradation in Sapayoa aenigma

Class: Purine metabolism. Proteins placed by automatic annotation (unreviewed entries).

Sub-pathway: AMP from 3',5'-cyclic AMP
Step 1 of 1: 3',5'-cyclic-AMP phosphodiesterase (EC 3.1.4.53). Genes: Pde4b (SAPAEN_R04672, A0A7K7SHM0), Pde4d_0 (SAPAEN_R02666, A0A7K7TDW1)
  3',5'-cyclic AMP + H2O = AMP + H(+) [RHEA:25277]
